Predicted complex BZW1-BZW2-EIF2B4-GYPB and others
Organism: Homo sapiens
Complex Portal accession: CPX-25439

Components:
1. GYPB (Glycophorin-B, UniProt P06028)
2. BZW1 (eIF5-mimic protein 2, UniProt Q7L1Q6)
3. NOP9 (Nucleolar protein 9, UniProt Q86U38)
4. EIF2B4 (Translation initiation factor eIF2B subunit delta, UniProt Q9UI10)
5. BZW2 (eIF5-mimic protein 1, UniProt Q9Y6E2)

hu.MAP: huMAP3_00951.1
Evidence: machine learning method evidence used in automatic assertion (ECO:0008004)